A KEGG organism pathway
Organism: Penaeus vannamei (Pacific white shrimp) (Eukaryotes > Animals > other Arthropods > Crustaceans)
Projected from a reference pathway through KEGG orthologs, so not all of it need apply to this organism.

Reaction sequence 1
1. C22970 => C22971. C22970 + H2O <=> C22971 + Hexadecanoic acid (R13398, EC 3.-.-.-). Catalysed by GPI inositol-deacylase: PGAP1 (113829322).
2. C22971 => C22963. C22971 + H2O <=> C22963 + Ethanolamine phosphate (R13399, EC 3.1.-.-). Catalysed by ethanolamine phosphate phosphodiesterase: 138860707.
3. C22963 => C22964. C22963 + H2O <=> C22964 + Unsaturated fatty acid (R13394, EC 3.1.1.-). Catalysed by post-GPI attachment to proteins factor 3: PGAP3 (113829608).
4. C22964 => C22965. C22964 + Stearoyl-CoA <=> C22965 + CoA (R13396, EC 2.3.1.-). Catalysed by post-GPI attachment to proteins factor 2: 113827914.

Reaction sequence 2 (genes listed for only part of it)
1. 1-Phosphatidyl-D-myo-inositol => (GlcNAc)1 (Ino-P)1. UDP-N-acetyl-D-glucosamine + 1-Phosphatidyl-D-myo-inositol <=> UDP + G00143 (R05916, EC 2.4.1.198). Catalysed by phosphatidylinositol N-acetylglucosaminyltransferase subunit A: PIG-A (113825910); phosphatidylinositol N-acetylglucosaminyltransferase subunit H: 113826246; phosphatidylinositol N-acetylglucosaminyltransferase subunit C: PIG-C (113828704); phosphatidylinositol N-acetylglucosaminyltransferase subunit Q: PIG-Q (113808759); phosphatidylinositol N-acetylglucosaminyltransferase subunit P: PIG-P (113823650).
2. (GlcNAc)1 (Ino-P)1 => (GlcN)1 (Ino-P)1. G00143 + H2O <=> G00144 + Acetate (R05917, EC 3.5.1.89). Catalysed by N-acetylglucosaminylphosphatidylinositol deacetylase: PIG-L (113800242).
3. (GlcN)1 (Ino-P)1 => (GlcN)1 (Ino(acyl)-P)1. G00144 + Palmitoyl-CoA <=> G00145 + CoA (R05918, EC 2.3.-.-). Catalysed by glucosaminylphosphatidylinositol acyltransferase: 113826805.
4. (GlcN)1 (Ino(acyl)-P)1 => (GlcN)1 (Ino(acyl)-P)1 (Man)1. Dolichyl phosphate D-mannose + G00145 <=> Dolichyl phosphate + G00146 (R05919, EC 2.4.1.-). Catalysed by GPI mannosyltransferase 1 subunit M: PIG-M (113817253); GPI mannosyltransferase 1 subunit X: 113819362.
5. (GlcN)1 (Ino(acyl)-P)1 (Man)1 <=> (GlcN)1 (Ino(acyl)-P)1 (Man)2. Reaction R12350. No gene is listed for this step.
6. (GlcN)1 (Ino(acyl)-P)1 (Man)2 <=> (GlcN)1 (Ino(acyl)-P)1 (Man)2 (EtN)1 (P)1. G13128 + Phosphatidylethanolamine <=> G00148 + 1,2-Diacyl-sn-glycerol (R12351, EC 2.7.-.-). Catalysed by GPI ethanolamine phosphate transferase 1: 113821683.
7. (GlcN)1 (Ino(acyl)-P)1 (Man)2 (EtN)1 (P)1 => (GlcN)1 (Ino(acyl)-P)1 (Man)3 (EtN)1 (P)1. Dolichyl phosphate D-mannose + G00148 <=> Dolichyl phosphate + G00149 (R05922, EC 2.4.1.-). Catalysed by GPI mannosyltransferase 3: PIG-B (113821251).
8. (GlcN)1 (Ino(acyl)-P)1 (Man)3 (EtN)1 (P)1 => (GlcN)1 (Ino(acyl)-P)1 (Man)3 (EtN)2 (P)2. Phosphatidylethanolamine + G00149 <=> 1,2-Diacyl-sn-glycerol + G13044 (R08107, EC 2.7.-.-). Catalysed by GPI ethanolamine phosphate transferase 2/3 subunit F: PIG-F (113810430).
9. (GlcN)1 (Ino(acyl)-P)1 (Man)3 (EtN)2 (P)2 => (GlcN)1 (Ino(acyl)-P)1 (Man)3 (EtN)3 (P)3. Phosphatidylethanolamine + G13044 <=> 1,2-Diacyl-sn-glycerol + G13152 (R12702, EC 2.7.-.-). Catalysed by GPI ethanolamine phosphate transferase 2/3 subunit F: PIG-F; ethanolamine phosphate transferase 2 subunit G: 113824238.

Further reactions
  Dolichyl phosphate D-mannose + (GlcN)1 (Ino(acyl)-P)1 (Man)3 (EtN)1 (P)1 => (GlcN)1 (Ino(acyl)-P)1 (Man)4 (EtN)1 (P)1. Dolichyl phosphate D-mannose + G00149 <=> Dolichyl phosphate + G00140 (R07129, EC 2.4.1.-). Catalysed by GPI mannosyltransferase 4: PIG-Z (113806232).
  (GlcN)1 (Ino(acyl)-P)1 (Man)4 (EtN)1 (P)1 + Phosphatidylethanolamine => (GlcN)1 (Ino(acyl)-P)1 (Man)4 (EtN)2 (P)2. Phosphatidylethanolamine + G00140 <=> 1,2-Diacyl-sn-glycerol + G00141 (R05923, EC 2.7.-.-). Catalysed by GPI ethanolamine phosphate transferase 2/3 subunit F: PIG-F.
  (GlcN)1 (Ino(acyl)-P)1 (Man)4 (EtN)2 (P)2 + Phosphatidylethanolamine => (GlcN)1 (Ino(acyl)-P)1 (Man)4 (EtN)3 (P)3. Phosphatidylethanolamine + G00141 <=> 1,2-Diacyl-sn-glycerol + G00151 (R05924, EC 2.7.-.-). Catalysed by GPI ethanolamine phosphate transferase 2/3 subunit F: PIG-F; ethanolamine phosphate transferase 2 subunit G: 113824238.
  C22972 => Hexadecanoic acid + C22966. C22972 + H2O <=> C22966 + Hexadecanoic acid (R12687, EC 3.-.-.-). Catalysed by GPI inositol-deacylase: PGAP1.
  C22966 => C22967. C22966 + H2O <=> C22967 + Unsaturated fatty acid (R13395, EC 3.1.1.-). Catalysed by post-GPI attachment to proteins factor 3: PGAP3.

Other genes on the map
  GAA1 (113819414): glycosylphosphatidylinositol anchor attachment 1 protein [K05289]
  PIG-K (113805143): putative GPI-anchor transamidase [K05290]
  113824684: GPI transamidase component PIG-S [K05291]
  PIG-T (113804460): GPI transamidase component PIG-T [K05292]
  PIG-U (113806184): phosphatidylinositol glycan anchor biosynthesis class U protein [K05293]

This pathway is Glycosylphosphatidylinositol (GPI)-anchor biosynthesis - Penaeus vannamei (Pacific white shrimp).
KEGG pathway pvm00563
Class: Metabolism > Glycan biosynthesis and metabolism

Cell surface proteins can be attached to the cell membrane via the glycolipid structure called glycosylphosphatidylinositol (GPI) anchor. Hundreds of GPI-anchored proteins have been identified in many eukaryotes ranging from protozoa and fungi to mammals. All protein-linked GPI anchors share a common core structure, characterized by the substructure Man (a1-4) GlcN (a1-6) myo-inositol-1P-lipid. Biosynthesis of GPI anchors proceeds in three stages: (i) preassembly of a GPI precursor in the ER membrane, (ii) attachment of the GPI to the C-terminus of a newly synthesized protein in the lumen of the ER, and (iii) lipid remodeling and/or carbohydrate side-chain modifications in the ER and the Golgi. Defects of GPI anchor biosynthesis gene result in a genetic disorder, paroxysmal nocturnal hemoglobinuria.

Modules complete in this genome
  GPI-anchor remodeling (M00983)
